Alanine, aspartate and glutamate metabolism in unclassified Holdemanella (metagenomic species pangenome msp_1421)
Subsystem of Gut microbiome atlas model msp_1421, a genome-scale metabolic model of unclassified Holdemanella (metagenomic species pangenome msp_1421). It holds 12 reactions.
The model file names no subsystems; reactions are grouped by the subsystem or pathway that their identifiers have in BiGG, VMH, KEGG or MetaCyc, so a group may be only a fragment of its pathway.

1. 2-Oxoglutaramate amidohydrolase (rxn00200), EC 3.5.1.3
   H2O + 2-Oxoglutaramate → NH3 + 2-Oxoglutarate  (cytosol)

2. L-Glutamate:NADP+ oxidoreductase (transaminating) (rxn00085), EC 1.4.1.13
   NADPH + 2-Oxoglutarate + L-Glutamine + H+ → NADP + 2 L-Glutamate  (cytosol)

3. L-Glutamate:ammonia ligase (ADP-forming) (rxn00187), EC 6.3.1.2
   ATP + NH3 + L-Glutamate → ADP + Phosphate + L-Glutamine + H+  (cytosol)

4. L-Glutamine amidohydrolase (rxn00189), EC 3.5.1.2, 3.5.1.38, 6.3.5.5
   H2O + L-Glutamine → NH3 + L-Glutamate  (cytosol)

5. L-Alanine:2-oxoglutarate aminotransferase (rxn00191), EC 2.6.1.2
   2-Oxoglutarate + L-Alanine ⇌ Pyruvate + L-Glutamate  (cytosol)

6. L-Aspartate:2-oxoglutarate aminotransferase (rxn00260), EC 2.6.1.1
   2-Oxoglutarate + L-Aspartate ⇌ L-Glutamate + Oxaloacetate  (cytosol)

7. L-aspartate:L-glutamine amido-ligase (AMP-forming) (rxn00416), EC 6.3.5.4
   H2O + ATP + L-Aspartate + L-Glutamine → PPi + AMP + L-Glutamate + L-Asparagine  (cytosol)

8. L-Asparagine amidohydrolase (rxn00342), EC 3.5.1.1, 3.5.1.38
   H2O + L-Asparagine → NH3 + L-Aspartate  (cytosol)

9. L-Aspartate:ammonia ligase (AMP-forming) (rxn00340), EC 6.3.1.1
   ATP + NH3 + L-Aspartate → PPi + AMP + L-Asparagine  (cytosol)

10. L-Glutamine:D-fructose-6-phosphate aminotransferase (hexose (rxn00555), EC 2.6.1.16
   L-Glutamine + D-fructose-6-phosphate → L-Glutamate + D-Glucosamine phosphate  (cytosol)

11. L-Glutamate:NADP+ oxidoreductase (deaminating) (rxn00184), EC 1.4.1.3, 1.4.1.4
   NADPH + NH3 + 2-Oxoglutarate + H+ → H2O + NADP + L-Glutamate  (cytosol)

12. 2-Oxosuccinamate amidohydrolase (rxn00254), EC 3.5.1.3
   H2O + 2-Oxosuccinamate → NH3 + Oxaloacetate  (cytosol)